Receptor: NRP1
Organism: Bos taurus

Ligands in cell-cell communication lists:
ALCAM (CD166 antigen): listed by ConnectomeDB2025; inferred from the human pair; PMID 31300520
C3 (Complement C3): listed by ConnectomeDB2025; inferred from the human pair; PMID 31572401
C4A: listed by ConnectomeDB2025; inferred from the human pair; PMID 31572401
CNTN2: listed by ConnectomeDB2025; inferred from the human pair; PMID 22836270
CXCL17 (C-X-C motif chemokine 17): listed by ConnectomeDB2025; inferred from the human pair; PMID 38502733
EGF: listed by ConnectomeDB2025; inferred from the human pair; PMID 24556756
FGF1 (Fibroblast growth factor 1): listed by ConnectomeDB2025; inferred from the human pair; PMID 15695515
FGF2 (Fibroblast growth factor 2): listed by ConnectomeDB2025; inferred from the human pair; PMID 15695515
FGF4 (Fibroblast growth factor 4): listed by ConnectomeDB2025; inferred from the human pair; PMID 15695515
FGF7: listed by ConnectomeDB2025; inferred from the human pair; PMID 15695515
FGFBP1 (Fibroblast growth factor-binding protein 1): listed by ConnectomeDB2025; inferred from the human pair; PMID 15695515
FGFR1: listed by ConnectomeDB2025; inferred from the human pair; PMID 15695515
HGF (Hepatocyte growth factor): listed by ConnectomeDB2025; inferred from the human pair; PMID 15695515, 18065694
L1CAM: listed by ConnectomeDB2025; inferred from the human pair; PMID 12456642
NRP1: listed by ConnectomeDB2025; inferred from the human pair; PMID 15695515
PGF (Placenta growth factor): listed by ConnectomeDB2025; inferred from the human pair; PMID 11986311
PRNP (Major prion protein): listed by ConnectomeDB2025; inferred from the human pair; PMID 15695515
PTN (Pleiotrophin): listed by ConnectomeDB2025; inferred from the human pair; PMID 26408254
SEMA3A: listed by ConnectomeDB2025; inferred from the human pair; PMID 10520994, 15721238, 9331348
SEMA3B: listed by ConnectomeDB2025; inferred from the human pair; PMID 10196546
SEMA3C (Semaphorin-3C): listed by ConnectomeDB2025; inferred from the human pair; PMID 26053665, 26194913, 9331348, 9883722
SEMA3D: listed by ConnectomeDB2025; inferred from the human pair; PMID 15456815, 27799363
SEMA3F: listed by ConnectomeDB2025; inferred from the human pair; PMID 15802023, 9331348
SEMA4A (Semaphorin-4A): listed by ConnectomeDB2025; inferred from the human pair; PMID 23913274
SERPINC1 (Antithrombin-III): listed by ConnectomeDB2025; inferred from the human pair; PMID 15695515
VEGFA (Vascular endothelial growth factor A): listed by ConnectomeDB2025; inferred from the human pair; PMID 11986311, 15637071, 15695515, 17222790, 25519242, 9529250
VEGFB (Vascular endothelial growth factor B): listed by ConnectomeDB2025; inferred from the human pair; PMID 10409677